Gut microbiome atlas model msp_1508: Porphyrin and chlorophyll metabolism
Organism: unclassified Ruminococcaceae (metagenomic species pangenome msp_1508)
12 reactions.
The model file names no subsystems; reactions are grouped by the subsystem or pathway that their identifiers have in BiGG, VMH, KEGG or MetaCyc, so a group may be only a fragment of its pathway.

1. 5-Aminolevulinate hydro-lyase(adding 5-aminolevulinate and (rxn00029), EC 4.2.1.24
   2 5-Aminolevulinate → 2 H2O + H+ + Porphobilinogen  (cytosol)

2. Porphobilinogen ammonia-lyase (polymerizing) (rxn00060), EC 2.5.1.61, 4.3.1.8
   H2O + 4 Porphobilinogen → 4 NH3 + Hydroxymethylbilane  (cytosol)

3. Hydroxymethylbilane hydro-lyase(cyclizing) (rxn02264), EC 4.2.1.75
   Hydroxymethylbilane ⇌ H2O + UroporphyrinogenIII  (cytosol)

4. Uroporphyrinogen-III carboxy-lyase (rxn02288), EC 4.1.1.37
   4 H+ + UroporphyrinogenIII ⇌ 4 CO2 + CoproporphyrinogenIII  (cytosol)

5. coproporphyrinogen-III:S-adenosyl-L-methionine (rxn04704), EC 1.3.99.22
   2 S-Adenosyl-L-methionine + CoproporphyrinogenIII ⇌ 2 CO2 + 2 L-Methionine + ProtoporphyrinogenIX + 2 5'-Deoxyadenosine  (cytosol)

6. Protoporphyrin ferro-lyase (rxn00224), EC 4.99.1.1
   Protoporphyrin + Fe2+ → Heme + 2 H+  (cytosol)

7. (S)-4-Amino-5-oxopentanoate 4,5-aminomutase (rxn01629), EC 5.4.3.8
   5-Aminolevulinate ⇌ L-Glutamate1-semialdehyde  (cytosol)

8. L-glutamate-semialdehyde: NADP+ (rxn06591), EC 1.2.1.70
   NADPH + H+ + L-Glutamyl-tRNA-Glu ⇌ NADP + L-Glutamate1-semialdehyde + tRNA-Glu  (cytosol)

9. L-Glutamate:tRNA(Glu) ligase (AMP-forming) (rxn06937), EC 6.1.1.17, 6.1.1.24
   ATP + L-Glutamate + H+ + tRNA-Glu → PPi + AMP + L-Glutamyl-tRNA-Glu  (cytosol)

10. Uroporphyrinogen I carboxy-lyase (rxn03384), EC 4.1.1.37
   4 H+ + UroporphyrinogenI ⇌ 4 CO2 + CoproporphyrinogenI  (cytosol)

11. rxn06887, EC 6.3.5.9
   2 H2O + 2 ATP + 2 L-Glutamine + Hydrogenobyrinate ⇌ 2 ADP + 2 Phosphate + 2 L-Glutamate + 2 H+ + Hydrogenobyrinate diamide  (cytosol)

12. rxn06979, EC 6.3.1.-
   2 H2O + 2 ATP + 2 L-Glutamine + Cobyrinate ⇌ 2 ADP + 2 Phosphate + 2 L-Glutamate + 2 H+ + Cob(II)yrinate diamide  (cytosol)